Organism: Nonomuraea deserti. Proteins placed by automatic annotation (unreviewed entries).

Sub-pathway: AMP from IMP
Step 1 of 2: adenylosuccinate synthase (EC 6.3.4.4). Genes: purA (E1292_22830, A0A4R4VG67)
  IMP + L-aspartate + GTP = N(6)-(1,2-dicarboxyethyl)-AMP + GDP + phosphate + 2 H(+) [RHEA:15753]
Step 2 of 2: adenylosuccinate lyase (EC 4.3.2.2). Genes: E1292_49315 (A0A4V2Y5L5)
  (2S)-2-[5-amino-1-(5-phospho-beta-D-ribosyl)imidazole-4-carboxamido]succinate = 5-amino-1-(5-phospho-beta-D-ribosyl)imidazole-4-carboxamide + fumarate [RHEA:23920]
  N(6)-(1,2-dicarboxyethyl)-AMP = fumarate + AMP [RHEA:16853]

Pathway: AMP biosynthesis via de novo pathway (purine metabolism) in Nonomuraea deserti.
